UMP biosynthesis I

Organism: Saccharum spontaneum
Source: WildsugarcaneCyc enzyme list, placed on PMN pathways by enzyme name (computationally predicted pathway/genome database)

Reactions in order:
1. 2 ATP + L-glutamine + hydrogen carbonate + H2O => L-glutamate + carbamoyl phosphate + 2 ADP + phosphate + 2 H+ (EC 6.3.5.5; CARBPSYN-RXN)
   enzyme: carbamoyl phosphate synthetase, encoded by SSPON.03G0012910-1A, SSPON.03G0012910-2B, SSPON.03G0012910-3C
2. L-aspartate + carbamoyl phosphate => H+ + N-carbamoyl-L-aspartate + phosphate (EC 2.1.3.2; ASPCARBTRANS-RXN)
   enzyme: aspartate carbamoyltransferase, encoded by SSPON.06G0008210-1A, SSPON.06G0008230-1A, SSPON.06G0008210-2B, SSPON.06G0008230-1P, SSPON.06G0008230-2B, SSPON.06G0022630-1B, SSPON.06G0008210-3D
3. H+ + N-carbamoyl-L-aspartate => (S)-dihydroorotate + H2O (EC 3.5.2.3; DIHYDROOROT-RXN)
   enzyme: dihydroorotase, encoded by SSPON.03G0031240-1B, SSPON.03G0031240-2C, SSPON.03G0031240-3D
4. an electron-transfer quinone + (S)-dihydroorotate [in] => an electron-transfer quinol + orotate [in] (EC 1.3.5.2; DIHYDROOROTATE-DEHYDROGENASE-RXN; location: inner membrane (sensu Gram-negative Bacteria))
   enzyme: dihydroorotate dehydrogenase, encoded by SSPON.05G0000910-1A, SSPON.05G0000920-1A, SSPON.03G0024760-1A, SSPON.05G0000910-2C, SSPON.05G0000910-3D
5. 5-phospho-α-D-ribose 1-diphosphate + orotate => orotidine 5'-phosphate + diphosphate (EC 2.4.2.10; OROPRIBTRANS-RXN)
   enzyme: orotate phosphoribosyltransferase, encoded by SSPON.03G0027870-1B, SSPON.03G0028550-1B, SSPON.03G0028550-2C, SSPON.06G0022270-1B, SSPON.06G0029710-1C, SSPON.02G0051130-1C
6. orotidine 5'-phosphate + H+ => UMP + CO2 (EC 4.1.1.23; OROTPDECARB-RXN)
   enzyme: orotidine-5'-phosphate decarboxylase, encoded by SSPON.03G0027870-1B, SSPON.03G0028550-1B, SSPON.03G0028550-2C, SSPON.06G0022270-1B, SSPON.06G0029710-1C, SSPON.02G0051130-1C

Genes (24): SSPON.03G0012910-1A, SSPON.03G0012910-2B, SSPON.03G0012910-3C, SSPON.06G0008210-1A, SSPON.06G0008230-1A, SSPON.06G0008210-2B, SSPON.06G0008230-1P, SSPON.06G0008230-2B, SSPON.06G0022630-1B, SSPON.06G0008210-3D, SSPON.03G0031240-1B, SSPON.03G0031240-2C, SSPON.03G0031240-3D, SSPON.05G0000910-1A, SSPON.05G0000920-1A, SSPON.03G0024760-1A, SSPON.05G0000910-2C, SSPON.05G0000910-3D, SSPON.03G0027870-1B, SSPON.03G0028550-1B, SSPON.03G0028550-2C, SSPON.06G0022270-1B, SSPON.06G0029710-1C, SSPON.02G0051130-1C

Identifier: PWY-5686
Synonyms: uridine-5'-phosphate biosynthesis I; de novo biosynthesis of uridine-5'-phosphate I; de novo biosynthesis of uridine-5'-monophosphate I
Pathway class: UMP Biosynthesis
Part of: superpathway of pyrimidine deoxyribonucleotides de novo biosynthesis; superpathway of pyrimidine ribonucleotides de novo biosynthesis
Linked pathways: UMP -> UTP and CTP de novo biosynthesis; L-aspartate -> L-aspartate biosynthesis; L-glutamine -> L-glutamine biosynthesis I
Evidence in the reference record: experimental

Summary (from the reference record of this pathway):
General background: Besides purines (see superpathway of purine nucleotides de novo biosynthesis I) pyrimidines represent the other class of nucleotides found in all living organisms. Pyrimidines belong to the most important cellular components involved in growth, development and reproduction of plants as well as a large number of essential metabolic progressions such as interconversions from sugar to polysaccharides to glycoproteins and phospholipids [PMID 12369616] [PMID 14977572] [PMID 16024685] [PMID 16669783]. The de novo biosynthesis of pyrimidine nucleotide (this pathway) appears to be one of the most ancient biochemical pathways as it is evolutionary conserved in all species. Although the enzymatic steps in this pathway are conserved throughout all living beings some differences in the enzymes are perceptible between plants and other organisms. While in plants the first three steps are catalyzed by three different proteins such as in bacteria mammals proceed via one multifunctional protein, i.e. CAD (Carbamoylphosphate/synthase-Aspartate/transcarbamoylase-Dihydroorotase) [PMID 8619816]. But then, the last two steps of the pathway are carried out by a bi-functional enzyme in plants and mammals (UMP synthetase) [PMID 2876681] [PMID 9490773] whereas bacteria express two separate proteins for that purpose. Insofar, the plant pathway in terms of enzymes resembles a chimera between prokaryotes and other eukaryotic organisms. All the enzymatic steps but one takes place in the chloroplast [PMID 16664505]. The one exception is the reaction catalyzed by dihydroorotate dehydrogenase, forming orotate (OA) from dihydroorotate (DHO) that has been found to occur in the mitochondria. Therefore the de novo pyrimidine biosynthesis pathway is distributed between two different subcellular locations implying the involvement of transporters. These transporters have to organize the transport of DHO into and OR out of the mitochondria to provide the UMP synthase with the substrate for the final reaction that forms UMP. So far, none of those transporters have been identified yet but recent research concerning a large family of nucleoside transporters in Arabidopsis thaliana indicate that some of them may be functional complementary to transporters involved in yeast pyrimidine metabolism such as the yeast uracil permease [PMID 12810710]. About the pathway: The de novo pyrimidine nucleotide biosynthetic pathway comprises of six enzymatic steps converting carbamoyl phosphate (CP), aspartate and 5-phosphoribosyl-1-pyrophosphate (PRPP) to the first pyrimidin, i.e. uridine-5'-monophosphate (UMP). The first enzyme, carbamoylphosphate synthase (CPSase) forms carbamoyl-phosphate which is not only an intermediate of pyrimidine synthesis but also a precursor for arginine biosynthesis I (via L-ornithine). The CPAse in plants consists of two subunits which are encoded by different genes. The small subunit (CarA - At3g27740) of CPAse exhibits glutamine amidotransferase activity (EC 6.3.5.5) whereas the large subunit (CarB - At1g29900) catalyzes the CPAse reaction (see ammonium + CO2 + 2 ATP + H2O → carbamoyl-phosphate + 2 ADP + phosphate + 3 H+) and is discussed as having regulatory properties. However, the enzyme has not yet been isolated and functionally characterized in Arabidosis. The next step catalyzed by aspartate transcarbamoylase (ATCase) condensates CP with aspartate and forms carbamoylaspartate (CA) [PMID 8041358] which is cyclizised in the following reaction top form the pyrimidine ring in dihydroorotate. The cDNA of Arabidopsis thaliana encoding for the corresponding enzyme, i.e. dihydroorotase has been isolated but remains to be characterized. The dihydroorotic dehydrogenase, the enzyme oxidizing dihydroorotate to yield orotate has been identified in Arabidopsis by functional complementation of auxotrophic yeast mutants [PMID 1303803] and its purified form shown to be structurally and biochemically different from the corresponding animal enzyme [PMID 12372626]. The final two steps, the condensation of orotate with PRPP forming orotidine 5'-monophosphate (OMP) followed by the decarboylation or OMP to finally form UMP is carried out by the bi-functional UMP synthase. The gene encoding this enzyme merges orotate phosphoribosyltransferase activity (5'-domain) and orotidylate decarboxylase acitivity (3'-domain) which has been shown by functional complementation in yeast mutants deficient in either one of those activities [PMID 8041358]. This step is considered as the rate-limiting step of the overall de novo biosynthesis of pyrimidine nucleotides [PMID 9490773].
